Glycine and Serine Metabolism in Kitasatospora azatica KCTC 9699
Subsystem of EMBL GEMs Kitasatospora azatica KCTC 9699, a genome-scale metabolic model of Kitasatospora azatica KCTC 9699. It holds 10 reactions and 14 genes.
The model file names no subsystems; reactions are grouped by the subsystem or pathway that their identifiers have in BiGG, VMH, KEGG or MetaCyc, so a group may be only a fragment of its pathway.

1. D-serine dehydrogenase (DSERDHr)
   NADP+ + D-Serine <-> 2-Aminomalonate semialdehyde + H+ + NADPH  (cytosol)
   Genes: WP_035848338.1

2. L-serine dehydrogenase (LSERDHr), EC 1.1.1.276
   NADP+ + L-Serine <-> 2-Aminomalonate semialdehyde + H+ + NADPH  (cytosol)
   Genes: WP_035848338.1

3. Glycerate kinase (GLYCK2), EC 2.7.1.31
   ATP + (R)-Glycerate -> D-Glycerate 2-phosphate + ADP + H+  (cytosol)
   Genes: WP_035839640.1 or WP_035841081.1

4. Phosphoglycerate dehydrogenase (PGCD), EC 1.1.1.95
   3-Phospho-D-glycerate + NAD+ -> 3-Phosphohydroxypyruvate + H+ + NADH  (cytosol)
   Genes: WP_035852847.1

5. Phosphoserine transaminase (PSERT), EC 2.6.1.52
   3-Phosphohydroxypyruvate + L-Glutamate -> 2-Oxoglutarate + O-Phospho-L-serine  (cytosol)
   Genes: WP_035846499.1

6. Phosphoserine phosphatase (L-serine) (PSP_L), EC 3.1.3.3
   H2O + O-Phospho-L-serine -> Phosphate + L-Serine  (cytosol)
   Genes: WP_035841714.1 or WP_035853933.1

7. Glycine hydroxymethyltransferase, reversible (GHMT2r), EC 2.1.2.1
   L-Serine + 5,6,7,8-Tetrahydrofolate <-> Glycine + H2O + 5,10-Methylenetetrahydrofolate  (cytosol)
   Genes: WP_035845786.1 or WP_035845912.1

8. Glycine C-acetyltransferase (GLYAT), EC 2.3.1.37
   Acetyl-CoA + Glycine <-> L-2-Amino-3-oxobutanoate + CoA  (cytosol)
   Genes: WP_035839974.1 or WP_063774727.1

9. L-serine deaminase (SERD_L), EC 4.3.1.19
   L-Serine -> Ammonium + Pyruvate  (cytosol)
   Genes: WP_035845910.1 or WP_035846840.1

10. L-threonine dehydrogenase (THRD), EC 1.1.1.103
   NAD+ + L-Threonine -> L-2-Amino-3-oxobutanoate + H+ + NADH  (cytosol)
   Genes: WP_035839977.1

Genes: WP_035848338.1, WP_035845786.1, WP_035845912.1, WP_035839974.1, WP_063774727.1, WP_035839640.1, WP_035841081.1, WP_035852847.1, WP_035846499.1, WP_035841714.1, WP_035853933.1, WP_035845910.1, WP_035846840.1, WP_035839977.1